Organism: Aspergillus nomiae NRRL 13137. Proteins placed by automatic annotation (unreviewed entries).

Other members. Genes: ANOM_010627 (A0A0L1IMR4)

Pathway: terpenoid biosynthesis (secondary metabolite biosynthesis) in Aspergillus nomiae NRRL 13137.
